EMBL GEMs Caldicellulosiruptor bescii DSM 6725: Fatty acid activation
Organism: Caldicellulosiruptor bescii DSM 6725
3 reactions and 1 gene.
The model file names no subsystems; reactions are grouped by the subsystem or pathway that their identifiers have in BiGG, VMH, KEGG or MetaCyc, so a group may be only a fragment of its pathway.

1. Fatty acid  CoA ligase  hexadecanoate, EC 6.2.1.3
   ATP + CoA + Hexadecanoate (n-C16:0) → AMP + Palmitoyl-CoA (n-C16:0CoA) + Diphosphate  (cytosol)
   Genes: ATHE_RS03950 [WP_015907339_1]

2. Fatty acid  CoA ligase  hexadecenoate
   ATP + CoA + Hexadecenoate (n-C16:1) → AMP + Hexadecenoyl-CoA (n-C16:1CoA) + Diphosphate  (cytosol)
   Genes: ATHE_RS03950 [WP_015907339_1]

3. Fatty acid  CoA ligase  octadecenoate
   ATP + CoA + Octadecenoate (n-C18:1) → AMP + Octadecenoyl-CoA (n-C18:1CoA) + Diphosphate  (cytosol)
   Genes: ATHE_RS03950 [WP_015907339_1]